A KEGG organism pathway
Organism: Siniperca chuatsi (mandarin fish) (Eukaryotes > Animals > Fishes > other Teleostei)
Projected from a reference pathway through KEGG orthologs, so not all of it need apply to this organism.

Reaction sequence 1
1) Propanoyl-CoA => (S)-Methylmalonyl-CoA. ATP + Propanoyl-CoA + HCO3- <=> ADP + Orthophosphate + (S)-Methylmalonyl-CoA (R01859, EC 6.4.1.3). Catalysed by propionyl-CoA carboxylase alpha subunit: pcca (122883902); propionyl-CoA carboxylase beta subunit: pccb (122861598).
2) (S)-Methylmalonyl-CoA <=> (R)-Methylmalonyl-CoA. (R)-Methylmalonyl-CoA <=> (S)-Methylmalonyl-CoA (R02765, EC 5.1.99.1). Catalysed by methylmalonyl-CoA/ethylmalonyl-CoA epimerase: mcee (122880839).
3) (R)-Methylmalonyl-CoA <=> Succinyl-CoA (R00833, EC 5.4.99.2). Catalysed by methylmalonyl-CoA mutase: mmut (122862875).

Reaction sequence 2 (genes listed for only part of it)
1) Propanoyl-CoA <=> Propenoyl-CoA. Electron-transferring flavoprotein + Propanoyl-CoA <=> Reduced electron-transferring flavoprotein + Propenoyl-CoA (R04432, EC 1.3.8.1). Catalysed by butyryl-CoA dehydrogenase: acads (122865965). Alternatively: Propanoyl-CoA + Oxygen <=> Propenoyl-CoA + Hydrogen peroxide (R12356, EC 1.3.3.6). Catalysed by acyl-CoA oxidase: 122870121, acox3 (122870740), acox1 (122873581).
2) Propenoyl-CoA <=> 3-Hydroxypropionyl-CoA. 3-Hydroxypropionyl-CoA <=> Propenoyl-CoA + H2O (R03045, EC 4.2.1.17). Catalysed by enoyl-CoA hydratase: echs1 (122884594); enoyl-CoA hydratase / 3-hydroxyacyl-CoA dehydrogenase / 3,2-trans-enoyl-CoA isomerase: ehhadh (122885695); enoyl-CoA hydratase / long-chain 3-hydroxyacyl-CoA dehydrogenase: hadhab (122862313).
3) 3-Hydroxypropionyl-CoA => 3-Hydroxypropanoate. 3-Hydroxypropanoate + CoA <=> 3-Hydroxypropionyl-CoA + H2O (R03158, EC 3.1.2.4). Catalysed by 3-hydroxyisobutyryl-CoA hydrolase: hibch (122885068).
4) 3-Hydroxypropanoate <=> 3-Oxopropanoate. Reaction R01608. No gene is listed for this step.
5) 3-Oxopropanoate => Acetyl-CoA. 3-Oxopropanoate + CoA + NAD+ <=> Acetyl-CoA + CO2 + NADH + H+ (R00705, EC 1.2.1.18, 1.2.1.27). Catalysed by malonate-semialdehyde dehydrogenase (acetylating) / methylmalonate-semialdehyde dehydrogenase: aldh6a1 (122861425), 122863619. Alternatively: 3-Oxopropanoate + CoA + NADP+ <=> Acetyl-CoA + CO2 + NADPH + H+ (R00706, EC 1.2.1.18). Catalysed by malonate-semialdehyde dehydrogenase (acetylating) / methylmalonate-semialdehyde dehydrogenase: aldh6a1, 122863619.

Further reactions
- Propanoyl-CoA <=> Propionyladenylate. Propionyladenylate + CoA <=> AMP + Propanoyl-CoA (R00926, EC 6.2.1.1, 6.2.1.17). Catalysed by acetyl-CoA synthetase: 122862798, acss2 (122882626), acss1 (122884360), acss2l (122887125); propionyl-CoA synthetase: acss3 (122870937).
- Propionyladenylate <=> Propanoate. ATP + Propanoate <=> Diphosphate + Propionyladenylate (R01354, EC 6.2.1.1, 6.2.1.17). Catalysed by acetyl-CoA synthetase: 122862798, acss2, acss1, acss2l; propionyl-CoA synthetase: acss3.
- Thiamin diphosphate + 2-Oxobutanoate => 2-(alpha-Hydroxypropyl)thiamine diphosphate. 2-Oxobutanoate + Thiamin diphosphate <=> 2-(alpha-Hydroxypropyl)thiamine diphosphate + CO2 (R10996, EC 1.2.4.4). Catalysed by 2-oxoisovalerate dehydrogenase E1 component subunit alpha: bckdha (122879067); 2-oxoisovalerate dehydrogenase E1 component subunit beta: bckdhb (122881540).
- 2-(alpha-Hydroxypropyl)thiamine diphosphate + Enzyme N6-(lipoyl)lysine <=> Enzyme N6-(S-propyldihydrolipoyl)lysine + Thiamin diphosphate (R10997, EC 1.2.4.4). Catalysed by 2-oxoisovalerate dehydrogenase E1 component subunit alpha: bckdha; 2-oxoisovalerate dehydrogenase E1 component subunit beta: bckdhb.
- Enzyme N6-(S-propyldihydrolipoyl)lysine => Enzyme N6-(dihydrolipoyl)lysine + Propanoyl-CoA. Propanoyl-CoA + Enzyme N6-(dihydrolipoyl)lysine <=> CoA + Enzyme N6-(S-propyldihydrolipoyl)lysine (R10998, EC 2.3.1.168). Catalysed by 2-oxoisovalerate dehydrogenase E2 component (dihydrolipoyl transacylase): dbt (122877738).
- Enzyme N6-(dihydrolipoyl)lysine => Enzyme N6-(lipoyl)lysine. Enzyme N6-(dihydrolipoyl)lysine + NAD+ <=> Enzyme N6-(lipoyl)lysine + NADH + H+ (R07618, EC 1.8.1.4). Catalysed by dihydrolipoyl dehydrogenase: dldh (122874794).
- beta-Alanine <=> 3-Oxopropanoate. beta-Alanine + 2-Oxoglutarate <=> 3-Oxopropanoate + L-Glutamate (R00908, EC 2.6.1.19). Catalysed by 4-aminobutyrate aminotransferase / (S)-3-amino-2-methylpropionate transaminase: abat (122869574).
- Acetyl-CoA => Malonyl-CoA. ATP + Acetyl-CoA + HCO3- <=> ADP + Orthophosphate + Malonyl-CoA (R00742, EC 6.4.1.2). Catalysed by acetyl-CoA carboxylase / biotin carboxylase 2: acacb (122876475); acetyl-CoA carboxylase / biotin carboxylase 1: acaca (122888060).
- Malonyl-CoA => Acetyl-CoA. Malonyl-CoA <=> Acetyl-CoA + CO2 (R00233, EC 4.1.1.9). Catalysed by malonyl-CoA decarboxylase: mlycd (122874525).
- (S)-Methylmalonyl-CoA => Propanoyl-CoA. (S)-Methylmalonyl-CoA <=> Propanoyl-CoA + CO2 (R00923, EC 4.1.1.-). Catalysed by ethylmalonyl-CoA/methylmalonyl-CoA decarboxylase: echdc1 (122881052).
- (S)-Methylmalonate semialdehyde => Propanoyl-CoA. (S)-Methylmalonate semialdehyde + CoA + NAD+ <=> Propanoyl-CoA + CO2 + NADH + H+ (R00935, EC 1.2.1.27). Catalysed by malonate-semialdehyde dehydrogenase (acetylating) / methylmalonate-semialdehyde dehydrogenase: aldh6a1, 122863619.
- Succinate <=> Succinyl-CoA. GTP + Succinate + CoA <=> GDP + Orthophosphate + Succinyl-CoA (R00432, EC 6.2.1.4). Catalysed by succinyl-CoA synthetase beta subunit: suclg2 (122861734), sucla2 (122885127).
- 2-Hydroxybutanoic acid <=> 2-Oxobutanoate. 2-Hydroxybutanoic acid + NAD+ <=> 2-Oxobutanoate + NADH + H+ (R01000, EC 1.1.1.27). Catalysed by L-lactate dehydrogenase: ldhba (122871188), ldhbb (122874753), ldha (122875108).

The pathway described above: Propanoate metabolism - Siniperca chuatsi (mandarin fish)
KEGG pathway schu00640
Class: Metabolism > Carbohydrate metabolism

Modules complete in this genome
- Propanoyl-CoA metabolism, propanoyl-CoA => succinyl-CoA (M00741)
